Cell wall organisation > lignin > monolignol conjugation and polymerization > lignin peroxidase
Durio zibethinus, MapMan bin assignment (PLAZA 5.0)

Identifier: 21.6.2.3
Parent bin: Cell wall organisation > lignin > monolignol conjugation and polymerization

Genes assigned to this bin (2):
- Duzib116G0242
- Duzib264G0482
